One subsystem of 617123.56 (emmamglass/ProbioticsAndWomensHealth), a genome-scale metabolic model of Lachnoanaerobaculum umeaense: 12 reactions and 7 genes.
The model file names no subsystems; reactions are grouped by the subsystem or pathway that their identifiers have in BiGG, VMH, KEGG or MetaCyc, so a group may be only a fragment of its pathway.
The model names genes by KEGG entries, such as bcoh:BC6307_14495. These are probably homologs, not this organism's own genes.

1. Propionyl-Coa Carboxylase, EC 6.4.1.3
   ATP + Propionyl-CoA + H2CO3 -> D-methylmalonyl-CoA + ADP + Phosphate + H+  (cytosol)
   Genes: bcoh:BC6307_14495

2. 3-Hydroxy-2-methylpropanoate:NAD+ oxidoreductase, EC 1.1.1.31, 1.1.1.35
   (2R)-3-hydroxy-2-methylpropanoate + NAD <-> (2S)-2-methyl-3-oxopropanoate + NADH + H+  (cytosol)
   Genes: pmut:DPM13_17585

3. (S)-Methylmalonate semialdehyde:NAD+ oxidoreductase, EC 1.2.1.3
   3-Oxo-2-methylpropanoate + H2O + NAD <-> Methylmalonate + NADH + 2 H+  (cytosol)
   Genes: lua:D4A81_01870 or lua:D4A81_05130

4. Isovaleryl-Coa Dehydrogenase, EC 1.3.8.4, 1.3.99.10, 1.3.99.3
   Isovaleryl-CoA + FAD <-> Dimethylacryloyl-CoA + FADH2  (cytosol)
   Genes: dalk:DSCA_58830

5. Valine Transaminase, EC 2.6.1.42, 2.6.1.6
   L-Valine + 2-Oxoglutarate <-> L-Glutamate + 3-Methyl-2-oxobutanoate  (cytosol)
   Genes: lua:D4A81_07435

6. Isoleucine Transaminase, EC 2.6.1.42
   L-Isoleucine + 2-Oxoglutarate <-> L-Glutamate + 3MOP  (cytosol)
   Genes: lua:D4A81_07435

7. BRANCHED-CHAINAMINOTRANSFERLEU-RXN, EC 2.6.1.42, 2.6.1.6, 2.6.1.67
   L-Leucine + 2-Oxoglutarate <-> L-Glutamate + 4MOP  (cytosol)
   Genes: lua:D4A81_07435

8. 3-methyl-2-oxobutanoate dehydrogenase, 4-Methyl-2-oxopentanoate transforming, EC 1.2.4.4
   4MOP + TPP + H+ <-> 3-Methyl-1-hydroxybutyl-TPP + CO2  (cytosol)
   Genes: sta:STHERM_c19760

9. 3-methyl-2-oxobutanoate dehydrogenase, 3-Methyl-2-oxopentanoate transforming, EC 1.2.4.4
   3MOP + TPP + H+ <-> 2-Methyl-1-hydroxybutyl-TPP + CO2  (cytosol)
   Genes: sta:STHERM_c19760

10. 3-methyl-2-oxobutanoate dehydrogenase, EC 1.2.4.4
   TPP + H+ + 3-Methyl-2-oxobutanoate <-> CO2 + 2-Methyl-1-hydroxypropyl-TPP  (cytosol)
   Genes: sta:STHERM_c19760

11. 3-methyl-2-oxobutanoate dehydrogenase, 2-Methyl-1-hydroxypropyl-ThPP transforming, EC 1.2.4.4
   2-Methyl-1-hydroxypropyl-TPP + Lipoamide <-> TPP + S-(2-Methylpropionyl)-dihydrolipoamide  (cytosol)
   Genes: sta:STHERM_c19760

12. Methylglutaconyl-Coa Hydratase, EC 4.2.1.18
   HMG-CoA <-> H2O + 3-Methylglutaconyl-CoA  (cytosol)

Genes: sta:STHERM_c19760, bcoh:BC6307_14495, pmut:DPM13_17585, lua:D4A81_01870, lua:D4A81_05130, dalk:DSCA_58830, lua:D4A81_07435

Subsystem: Valine, leucine and isoleucine degradation